# Dmrt1
Organism: Mus musculus (translated from human by orthology)
Identifier: Q9QZ59
Protein name: Doublesex- and mab-3-related transcription factor 1

Regulation collected from pathway and interaction resources:
Egr1 (Early growth response protein 1) induces transcription of Dmrt1 [ExTRI, PAZAR, TRRUST, DoRothEA confidence A; PMID 11870074]
Sox5 represses transcription of Dmrt1 [ExTRI, NTNU.Curated; PMID 15981199]
Sp1 induces transcription of Dmrt1 [ExTRI, TRRUST, DoRothEA confidence D; PMID 11870074]
Sp3 (Transcription factor Sp3) induces transcription of Dmrt1 [ExTRI, TRRUST, DoRothEA confidence D; PMID 11870074]
Binding partners, no direction known: Dmrt1 [DIP, HINT, IntAct; PMID 26005864]